Organism: Actinomyces urogenitalis DSM 15434. Proteins placed by automatic annotation (unreviewed entries).

Sub-pathway: menaquinol from 1,4-dihydroxy-2-naphthoate
Step 1 of 2: 1,4-dihydroxy-2-naphthoate polyprenyltransferase (EC 2.5.1.74). Genes: menA (HMPREF0058_2047, C0W853)
  an all-trans-polyprenyl diphosphate + 1,4-dihydroxy-2-naphthoate + H(+) = a 2-demethylmenaquinol + CO2 + diphosphate [RHEA:26478]
Step 2 of 2: demethylmenaquinone methyltransferase (EC 2.1.1.163). Genes: menG (HMPREF0058_2065, C0W871)
  a 2-demethylmenaquinol + S-adenosyl-L-methionine = a menaquinol + S-adenosyl-L-homocysteine + H(+) [RHEA:42640]

Not placed at a step:
Member: 1,4-dihydroxy-2-naphthoyl-CoA synthase (EC 4.1.3.36). Genes: menB (HMPREF0058_2049, C0W855)
  2-succinylbenzoyl-CoA + H(+) = 1,4-dihydroxy-2-naphthoyl-CoA + H2O [RHEA:26562]

Pathway: menaquinone biosynthesis (quinol/quinone metabolism) in Actinomyces urogenitalis DSM 15434.
